Organism: Xenopus tropicalis

Inferred computationally, by protein orthology, from the curated human pathway; names of forms and residue numbers follow that pathway's proteins.

Steps:

Step 1: ARV1 transports CHOL from ER membrane to plasma membrane
Equation: CHOL [endoplasmic reticulum membrane] -> CHOL [plasma membrane]
Catalysed by: ARV1 [endoplasmic reticulum membrane], sterol transfer activity
Where:
  CHOL = cholesterol
References, PMID: 11063737, 12145310
Follows, from another pathway: Reduction of desmosterol to cholesterol; DHCR7 reduces 7-dehydroCHOL to CHOL

Genes (sub-pathways included) (19): acat2, arv1, dhcr24, dhcr7, fdft1, ggps1, hmgcr, hmgcs1, hsd17b7, idi1, lbr, lss, msmo1, mvd, plpp6, sc5d, sqle, srebf1, srebf2

Name of the pathway: Cholesterol biosynthesis
Reactome R-XTR-191273; GO: cholesterol biosynthetic process (GO:0006695)

Parent pathway: Metabolism of steroids
Child pathways:
- Cholesterol biosynthesis from zymosterol (modified Kandutsch-Russell pathway)
- Zymostenol biosynthesis via lathosterol (Kandutsch-Russell pathway)
- Cholesterol biosynthesis via desmosterol (Bloch pathway)
- Lanosterol biosynthesis

References, PMID: 1390320, 3524618, 12668600, 11969204, 16054061